L-kynurenine degradation in Alligator mississippiensis

Class: Amino-acid degradation. Proteins placed by automatic annotation (unreviewed entries).

Sub-pathway: L-alanine and anthranilate from L-kynurenine
Step 1 of 1: kynureninase (EC 3.7.1.3). Genes: KYNU (Y1Q_0011655, A0A151M0K7)
  L-kynurenine + H2O = anthranilate + L-alanine + H(+) [RHEA:16813]
  3-hydroxy-L-kynurenine + H2O = 3-hydroxyanthranilate + L-alanine + H(+) [RHEA:25143]

Sub-pathway: kynurenate from L-kynurenine
Step 1 of 2: kynurenine--oxoglutarate transaminase (EC 2.6.1.7); cysteine-S-conjugate beta-lyase (EC 4.4.1.13); kynurenine--glyoxylate transaminase (EC 2.6.1.63). Genes: CCBL2 (Y1Q_0007550, A0A151M548)
  L-kynurenine + 2-oxoglutarate = kynurenate + L-glutamate + H2O [RHEA:65560]
  an S-substituted L-cysteine + H2O = a thiol + pyruvate + NH4(+) [RHEA:18121]
  L-kynurenine + glyoxylate = kynurenate + glycine + H2O [RHEA:65896]
  3-hydroxy-L-kynurenine + glyoxylate = xanthurenate + glycine + H2O [RHEA:65900]
